Chlorocyclohexane and chlorobenzene degradation in unclassified Blautia (metagenomic species pangenome msp_0309)
Subsystem of Gut microbiome atlas model msp_0309, a genome-scale metabolic model of unclassified Blautia (metagenomic species pangenome msp_0309). It holds 4 reactions.
The model file names no subsystems; reactions are grouped by the subsystem or pathway that their identifiers have in BiGG, VMH, KEGG or MetaCyc, so a group may be only a fragment of its pathway.

- H2O + 1,3,4,6-Tetrachloro-1,4-cyclohexadiene ⇌ H+ + Cl- + 2,4,5-Trichloro-2,5-cyclohexadiene-1-ol in the cytosol. 1,3,4,6-Tetrachloro-1,4-cyclohexadiene chlorohydrolase (EC 3.8.1.5), no gene assigned.
- H2O + 2,4,5-Trichloro-2,5-cyclohexadiene-1-ol ⇌ H+ + Cl- + 2,5-Dichloro-2,5-cyclohexadiene-1,4-diol in the cytosol. rxn03671 (EC 3.8.1.5), no gene assigned.
- H2O + beta-BHC ⇌ H+ + Cl- + beta-2,3,4,5,6-Pentachlorocyclohexanol in the cytosol. beta-hexachlorocyclohexane halidohydrolase (EC 3.8.1.5), no gene assigned.
- H2O + beta-2,3,4,5,6-Pentachlorocyclohexanol ⇌ H+ + Cl- + beta-2,3,5,6-Tetrachloro-1,4-cyclohexanediol in the cytosol. beta-2,3,4,5,6-Pentachlorocyclohexanol halidohydrolase (EC 3.8.1.5), no gene assigned.